One subsystem of AGORA2 Dechlorosoma suillum PS, a genome-scale metabolic model of Dechlorosoma suillum PS, version 2.01: 3 reactions and 4 genes.

1. 4-oxalocrotonate tautomerase, EC 5.3.2.6
   2-Hydroxymuconate <-> 4-Oxalocrotonate  (cytosol)
   Genes: DSUI_RS08865 or DSUI_RS09050
   MetaNetX MNXR59574

2. 4-carboxymuconolactone decarboxylase, EC 4.1.1.44
   2-Carboxy-2,5-dihydro-5-oxofuran-2-acetate + proton -> 5-Oxo-4,5-dihydrofuran-2-acetate + Carbon dioxide  (cytosol)
   Genes: DSUI_RS11445
   MetaNetX MNXR228

3. 3-oxoadipate enol-lactone hydrolase, EC 3.1.1.24
   5-Oxo-4,5-dihydrofuran-2-acetate + Water -> 3-Oxoadipate + proton  (cytosol)
   Genes: DSUI_RS09870
   MetaNetX MNXR4008

Subsystem: Benzoate degradation